Glycerophospholipid metabolism in Halorubrum californiense DSM 19288

Class: Membrane lipid metabolism. Proteins placed by automatic annotation (unreviewed entries).

Member: geranylgeranylglycerol-phosphate geranylgeranyltransferase (EC 2.5.1.42). Genes: ubiA (C463_05860, M0EGC1)
  sn-3-O-(geranylgeranyl)glycerol 1-phosphate + (2E,6E,10E)-geranylgeranyl diphosphate = 2,3-bis-O-(geranylgeranyl)-sn-glycerol 1-phosphate + diphosphate [RHEA:18109]
Member: sn-glycerol-1-phosphate dehydrogenase (EC 1.1.1.261). Genes: egsA (C463_00980, M0ELI1)
  sn-glycerol 1-phosphate + NAD(+) = dihydroxyacetone phosphate + NADH + H(+) [RHEA:21412]
  sn-glycerol 1-phosphate + NADP(+) = dihydroxyacetone phosphate + NADPH + H(+) [RHEA:21416]
Member: phosphoglycerol geranylgeranyltransferase (EC 2.5.1.41). Genes: C463_13444 (M0E2S5)
  sn-glycerol 1-phosphate + (2E,6E,10E)-geranylgeranyl diphosphate = sn-3-O-(geranylgeranyl)glycerol 1-phosphate + diphosphate [RHEA:23404]
Member: CDP-2,3-bis-(O-geranylgeranyl)-sn-glycerol synthase (EC 2.7.7.67). Genes: carS (C463_13484, M0E0D2)
  2,3-bis-O-(geranylgeranyl)-sn-glycerol 1-phosphate + CTP + H(+) = CDP-2,3-bis-O-(geranylgeranyl)-sn-glycerol + diphosphate [RHEA:25690]
